Organism: Candidatus Kryptobacter tengchongensis. Proteins placed by automatic annotation (unreviewed entries).

Sub-pathway: spermidine from putrescine
Step 1 of 1: spermidine synthase (EC 2.5.1.16). Genes: speE (JGI24_01459, A0A656CXZ9)
  S-adenosyl 3-(methylsulfanyl)propylamine + putrescine = S-methyl-5'-thioadenosine + spermidine + H(+) [RHEA:12721]

Pathway: spermidine biosynthesis (amine and polyamine biosynthesis) in Candidatus Kryptobacter tengchongensis.
